Chromatin organisation > nucleosome remodeling > SWR1 chromatin remodeling complex > SWR1/NuA4-complexes shared module > component YAF9
Micromonas commoda, MapMan bin assignment (PLAZA 5.0)

Identifier: 12.4.4.7.2
Parent bin: Chromatin organisation > nucleosome remodeling > SWR1 chromatin remodeling complex > SWR1/NuA4-complexes shared module

Genes assigned to this bin (1):
- MCO03G297
